Lipoprotein biosynthesis (N-acyl transfer) in Thermodesulfobacterium geofontis OPF15

Class: Protein modification. Proteins placed by automatic annotation (unreviewed entries).

Member: apolipoprotein N-acyltransferase (EC 2.3.1.269). Genes: lnt (TOPB45_1462, F8C349)
  N-terminal S-1,2-diacyl-sn-glyceryl-L-cysteinyl-[lipoprotein] + a glycerophospholipid = N-acyl-S-1,2-diacyl-sn-glyceryl-L-cysteinyl-[lipoprotein] + a 2-acyl-sn-glycero-3-phospholipid + H(+) [RHEA:48228]
